MMP3
Organism: Homo sapiens

Predicted complexes listed under this subunit:
1. MMP3, MMEL1, TIGD7 [hu.MAP3]
2. MMP3, PPIC, MMEL1, TIGD7, LY9 [hu.MAP3]